Organism: Cohnella candida. Proteins placed by automatic annotation (unreviewed entries).

Sub-pathway: L-tryptophan from chorismate
Step 1 of 5: anthranilate synthase (EC 4.1.3.27). Genes: trpE (EAV92_09130, A0A3G3JWU9)
  chorismate + L-glutamine = anthranilate + pyruvate + L-glutamate + H(+) [RHEA:21732]
Step 2 of 5: anthranilate phosphoribosyltransferase (EC 2.4.2.18). Genes: trpD (EAV92_09125, A0A3G3JXZ0)
  N-(5-phospho-beta-D-ribosyl)anthranilate + diphosphate = 5-phospho-alpha-D-ribose 1-diphosphate + anthranilate [RHEA:11768]
Step 3 of 5: phosphoribosylanthranilate isomerase (EC 5.3.1.24). Genes: trpF (EAV92_09115, A0A3G3JYX9)
  N-(5-phospho-beta-D-ribosyl)anthranilate = 1-(2-carboxyphenylamino)-1-deoxy-D-ribulose 5-phosphate [RHEA:21540]
Step 4 of 5: indole-3-glycerol-phosphate synthase (EC 4.1.1.48). Genes: trpC (EAV92_09120, A0A3G3JWT6)
  1-(2-carboxyphenylamino)-1-deoxy-D-ribulose 5-phosphate + H(+) = (1S,2R)-1-C-(indol-3-yl)glycerol 3-phosphate + CO2 + H2O [RHEA:23476]
Step 5 of 5: tryptophan synthase (EC 4.2.1.20). Genes: trpB (EAV92_09110, A0A3G3JWV2), trpA (EAV92_09105, A0A3G3JXX5)
  (1S,2R)-1-C-(indol-3-yl)glycerol 3-phosphate + L-serine = D-glyceraldehyde 3-phosphate + L-tryptophan + H2O [RHEA:10532]

Pathway: L-tryptophan biosynthesis (amino-acid biosynthesis) in Cohnella candida.
